MapMan bin: Protein modification > glycosylation > N-linked glycosylation > complex N-glycan maturation > class-II glucosidase II heterodimer
Species: Solanum tuberosum
Database: MapMan bin assignment (Mercator4 v7, UniTato)
Identifier: 18.1.1.6.2
Parent bin: Protein modification > glycosylation > N-linked glycosylation > complex N-glycan maturation
Child terms with annotated genes: 18 > 1 > 1 > 6 > 2 > 1 (1); Protein modification > glycosylation > N-linked glycosylation > complex N-glycan maturation > class-II glucosidase II heterodimer > subunit beta (1)

18 > 1 > 1 > 6 > 2 > 1 (1):
Soltu.DM.04G018190

Protein modification > glycosylation > N-linked glycosylation > complex N-glycan maturation > class-II glucosidase II heterodimer > subunit beta (1):
- Soltu.DM.12G001280
